A KEGG organism pathway
Organism: Mycolicibacterium aubagnense (Prokaryotes > Bacteria > Actinomycetota > Mycolicibacterium)
Derived from the reference map by orthology, which does not show that the pathway is active here.
Only part of this genome's gene assignments is listed here.

Reactions
  5-Methylphenazine-1-carboxylate => Pyocyanine. 5-Methylphenazine-1-carboxylate + NADH + Oxygen <=> Pyocyanine + NAD+ + CO2 + H2O (R11346, EC 1.14.13.218). Catalysed by 5-methylphenazine-1-carboxylate 1-monooxygenase: MAUB_10010.
  Chorismate => Anthranilate. Chorismate + L-Glutamine <=> Anthranilate + Pyruvate + L-Glutamate (R00986, EC 4.1.3.27). Catalysed by anthranilate synthase component I: trpE (MAUB_10380).
  Phenazine-1-carboxylate => 1-Hydroxyphenazine. Phenazine-1-carboxylate + NADH + Oxygen + H+ <=> 1-Hydroxyphenazine + NAD+ + CO2 + H2O (R11578, EC 1.14.13.218). Catalysed by 5-methylphenazine-1-carboxylate 1-monooxygenase: MAUB_10010.

The pathway described above: Phenazine biosynthesis - Mycolicibacterium aubagnense
KEGG pathway maub00405
Class: Metabolism > Biosynthesis of other secondary metabolites
